L-homocysteine biosynthesis in Paramesorhizobium salinisoli

Class: Amino-acid biosynthesis. Proteins placed by automatic annotation (unreviewed entries).

Sub-pathway: L-homocysteine from S-adenosyl-L-homocysteine
Step 1 of 1: adenosylhomocysteinase (EC 3.13.2.1). Genes: ahcY (DUT91_18080, A0A368JYU5)
  S-adenosyl-L-homocysteine + H2O = L-homocysteine + adenosine [RHEA:21708]
